FAD biosynthesis in Ideonella livida

Class: Cofactor biosynthesis. Proteins placed by automatic annotation (unreviewed entries).

Sub-pathway: FAD from FMN
Step 1 of 1: FAD synthase (EC 2.7.7.2); riboflavin kinase (EC 2.7.1.26). Genes: G3A44_03240 (A0A7C9TI68)
  FMN + ATP + H(+) = FAD + diphosphate [RHEA:17237]
  riboflavin + ATP = FMN + ADP + H(+) [RHEA:14357]
